Gut microbiome atlas model msp_0094: Aminoacyl-tRNA biosynthesis
Organism: unclassified Roseburia (metagenomic species pangenome msp_0094)
17 reactions.
The model file names no subsystems; reactions are grouped by the subsystem or pathway that their identifiers have in BiGG, VMH, KEGG or MetaCyc, so a group may be only a fragment of its pathway.

reaction | equation | compartment | EC | gene rule | PMID
rxn06280: L-Tyrosine:tRNA(Tyr) ligase (AMP-forming) | ATP + H+ + L-Tyrosine + tRNA(Tyr) => PPi + AMP + L-Tyrosyl-tRNA(Tyr) | cytosol | 6.1.1.1 | - | -
rxn06300: L-Alanine:tRNA(Ala) ligase (AMP-forming) | ATP + L-Alanine + H+ + tRNA(Ala) => PPi + AMP + L-Alanyl-tRNA | cytosol | 6.1.1.7 | - | -
rxn06432: L-Arginine:tRNA(Arg) ligase (AMP-forming) | ATP + L-Arginine + H+ + tRNA(Arg) => PPi + AMP + L-Arginyl-tRNA | cytosol | 6.1.1.19 | - | -
rxn06434: L-Asparagine:tRNA(Asn) ligase (AMP-forming) | ATP + H+ + L-Asparagine + tRNA(Asn) => PPi + AMP + Asn-tRNA(Asn) | cytosol | 6.1.1.22 | - | -
rxn06435: L-Cysteine:tRNA(Cys) ligase (AMP-forming) | ATP + H+ + L-Cysteine + tRNA(Cys) => PPi + AMP + L-Cysteinyl-tRNA(Cys) | cytosol | 6.1.1.16 | - | -
rxn06437: L-Glutamine:tRNA(Gln) ligase (AMP-forming) | ATP + L-Glutamine + H+ + tRNA(Gln) => PPi + AMP + Gln-tRNA(Gln) | cytosol | 6.1.1.18 | - | -
rxn06438: Glycine:tRNA(Gly) ligase (AMP-forming) | ATP + Glycine + H+ + tRNA(Gly) => PPi + AMP + Glycyl-tRNA(Gly) | cytosol | 6.1.1.14 | - | -
rxn06440: L-Isoleucine:tRNA(Ile) ligase (AMP-forming) | ATP + H+ + L-Isoleucine + tRNA(Ile) => PPi + AMP + L-Isoleucyl-tRNA(Ile) | cytosol | 6.1.1.5 | - | -
rxn06441: L-Leucine:tRNA(Leu) ligase (AMP-forming) | ATP + H+ + L-Leucine + tRNA(Leu) => PPi + AMP + L-Leucyl-tRNA | cytosol | 6.1.1.4 | - | -
rxn06443: L-Methionine:tRNAMet ligase (AMP-forming) | ATP + L-Methionine + H+ + tRNA(Met) => PPi + AMP + L-Methionyl-tRNA | cytosol | 6.1.1.10 | - | -
rxn06444: L-Phenylalanine:tRNA(Ala) ligase (AMP-forming) | ATP + L-Phenylalanine + H+ + tRNA(Phe) => PPi + AMP + L-Phenylalanyl-tRNA(Phe) | cytosol | 6.1.1.20 | - | -
rxn06445: L-Proline:tRNA(Pro) ligase (AMP-forming) | ATP + H+ + L-Proline + tRNA(Pro) => PPi + AMP + L-Prolyl-tRNA(Pro) | cytosol | 6.1.1.15 | - | -
rxn06446: L-Serine:tRNA(Ser) ligase (AMP-forming) | ATP + L-Serine + tRNA(Ser) => PPi + AMP + L-Seryl-tRNA(Ser) | cytosol | 6.1.1.11 | - | -
rxn06447: L-Threonine:tRNA(Thr) ligase (AMP-forming) | ATP + L-Threonine + tRNA(Thr) => PPi + AMP + L-Threonyl-tRNA(Thr) | cytosol | 6.1.1.3 | - | -
rxn06448: L-Tryptophan -tRNA(Trp) ligase (AMP-forming) | ATP + L-Tryptophan + H+ + tRNA(Trp) => PPi + AMP + L-Tryptophanyl-tRNA(Trp) | cytosol | 6.1.1.2 | - | -
rxn06449: L-Valine:tRNAVal ligase (AMP-forming) | ATP + H+ + L-Valine + tRNA(Val) => PPi + AMP + L-Valyl-tRNA(Val) | cytosol | 6.1.1.9 | - | -
rxn06936: L-Aspartate:tRNA(Asp) ligase (AMP-forming) | ATP + L-Aspartate + H+ + tRNA(Asp) => PPi + AMP + L-Aspartyl-tRNA(Asp) | cytosol | 6.1.1.12, 6.1.1.23 | - | -